# Cell cycle organisation > mitosis and meiosis > meiotic recombination > meiotic initiation > regulatory protein (DYAD/SWI1)

Organism: Capsicum annuum
Source: MapMan bin assignment (PLAZA 5.0)

Genes assigned to this bin (1):
- CAN.G485.5

Identifier: 13.3.5.1.2
Parent bin: Cell cycle organisation > mitosis and meiosis > meiotic recombination > meiotic initiation
